One subsystem of EMBL GEMs Dokdonia pacifica DSM 25597, a genome-scale metabolic model of Dokdonia pacifica DSM 25597: 8 reactions and 6 genes.
The model file names no subsystems; reactions are grouped by the subsystem or pathway that their identifiers have in BiGG, VMH, KEGG or MetaCyc, so a group may be only a fragment of its pathway.

1. Acetate kinase, EC 2.7.2.15
   Acetate + ATP ⇌ Acetyl phosphate + ADP  (cytosol)
   Genes: WP_089373219.1

2. Acetyl-CoA synthetase, EC 6.2.1.1
   Acetate + ATP + CoA → Acetyl-CoA + AMP + Diphosphate  (cytosol)
   Genes: WP_089369969.1

3. D-Lactaldehyde NAD+ oxidoreductase (glutathione-formylating)
   Reduced glutathione + D-Lactaldehyde + NAD+ ⇌ H+ + (R)-S-Lactoylglutathione + NADH  (cytosol)
   Genes: WP_089371021.1

4. D-lactate dehydrogenase, EC 1.1.1.28
   D-Lactate + NAD+ ⇌ H+ + NADH + Pyruvate  (cytosol)
   Genes: WP_089369740.1

5. Pyruvate decarboxylase, EC 4.1.1.1
   H+ + Pyruvate → Acetaldehyde + CO2  (cytosol)
   Genes: WP_089371021.1

6. Alcohol dehydrogenase  reverse rxn  acetaldehyde   ethanol, EC 1.1.1.71
   Acetaldehyde + H+ + NADH → Ethanol + NAD+  (cytosol)
   Genes: WP_089371021.1

7. Alcohol dehydrogenase (ethanol), EC 1.1.1.71
   Ethanol + NAD+ ⇌ Acetaldehyde + H+ + NADH  (cytosol)
   Genes: WP_089370949.1 or WP_089371021.1

8. Oxaloacetate decarboxylase, EC 4.1.1.3
   H+ + Oxaloacetate → CO2 + Pyruvate  (cytosol)
   Genes: WP_089370006.1

Genes: WP_089373219.1, WP_089369969.1, WP_089371021.1, WP_089370949.1, WP_089369740.1, WP_089370006.1

Subsystem: Pyruvate metabolism